A KEGG organism pathway
Organism: Streptomyces malaysiensis HNM0141 (Prokaryotes > Bacteria > Actinomycetota > Streptomyces)
The steps and any description are KEGG's general ones. This genome's genes are matched to them by orthology.

[Reaction sequence 1 (genes listed for only part of it)]
1) L-Lysine => 5-Aminopentanamide. L-Lysine + Oxygen <=> 5-Aminopentanamide + CO2 + H2O (R00449, EC 1.13.12.2). Catalysed by lysine 2-monooxygenase: I1A49_17425, I1A49_36625.
2) 5-Aminopentanamide => 5-Aminopentanoate. 5-Aminopentanamide + H2O <=> 5-Aminopentanoate + Ammonia (R02273, EC 3.5.1.30). Catalysed by 5-aminopentanamidase: I1A49_36620, I1A49_41315.
3) 5-Aminopentanoate <=> 5-Oxopentanoate. 5-Aminopentanoate + 2-Oxoglutarate <=> 5-Oxopentanoate + L-Glutamate (R02274, EC 2.6.1.48). Catalysed by 4-aminobutyrate aminotransferase / (S)-3-amino-2-methylpropionate transaminase / 5-aminovalerate transaminase: gabT (I1A49_31730).
4) 5-Oxopentanoate <=> Glutarate. 5-Oxopentanoate + NAD+ + H2O <=> Glutarate + NADH + H+ (R02401, EC 1.2.1.20). Catalysed by succinate-semialdehyde dehydrogenase / glutarate-semialdehyde dehydrogenase: I1A49_20660, I1A49_34985, I1A49_40645, I1A49_41930.
5) Glutarate + 2-Oxoglutarate => (S)-2-Hydroxyglutarate + Succinate. Reaction R12216. No gene is listed for this step.
6) (S)-2-Hydroxyglutarate => 2-Oxoglutarate. (S)-2-Hydroxyglutarate + Quinone <=> 2-Oxoglutarate + Hydroquinone (R12217, EC 1.1.5.13). Catalysed by (S)-2-hydroxyglutarate dehydrogenase: lhgO (I1A49_24925).
7) From the product of step 4: Glutarate => Glutaryl-CoA. Reaction R13035. No gene is listed for this step.
8) Glutaryl-CoA => Crotonoyl-CoA. Glutaryl-CoA + Electron-transferring flavoprotein <=> Crotonoyl-CoA + Reduced electron-transferring flavoprotein + CO2 (R02488, EC 1.3.8.6). Catalysed by glutaryl-CoA dehydrogenase: I1A49_11615.
9) Crotonoyl-CoA => (S)-3-Hydroxybutanoyl-CoA. (S)-3-Hydroxybutanoyl-CoA <=> Crotonoyl-CoA + H2O (R03026, EC 4.2.1.17). Catalysed by enoyl-CoA hydratase: I1A49_30785; 3-hydroxyacyl-CoA dehydrogenase / enoyl-CoA hydratase / 3-hydroxybutyryl-CoA epimerase: I1A49_35415.
10) (S)-3-Hydroxybutanoyl-CoA <=> Acetoacetyl-CoA. (S)-3-Hydroxybutanoyl-CoA + NAD+ <=> Acetoacetyl-CoA + NADH + H+ (R01975, EC 1.1.1.35). Catalysed by 3-hydroxyacyl-CoA dehydrogenase / enoyl-CoA hydratase / 3-hydroxybutyryl-CoA epimerase: I1A49_35415.
11) Acetoacetyl-CoA => Acetyl-CoA. 2 Acetyl-CoA <=> CoA + Acetoacetyl-CoA (R00238, EC 2.3.1.16, 2.3.1.9). Catalysed by acetyl-CoA C-acetyltransferase: I1A49_07190, I1A49_14540, I1A49_19760, I1A49_30385, I1A49_35410, I1A49_39535.

[Further reactions]
* L-Lysine <=> D-Lysine (R00460, EC 5.1.1.10). Catalysed by amino-acid racemase: I1A49_00080.
* L-2-Aminoadipate 6-semialdehyde <=> L-2-Aminoadipate (R13037). Catalysed by L-aminoadipate-semialdehyde dehydrogenase: I1A49_42135.
* [Dihydrolipoyllysine-residue succinyltransferase] S-glutaryldihydrolipoyllysine => Glutaryl-CoA. Glutaryl-CoA + Enzyme N6-(dihydrolipoyl)lysine <=> CoA + [Dihydrolipoyllysine-residue succinyltransferase] S-glutaryldihydrolipoyllysine (R02571, EC 2.3.1.61). Catalysed by 2-oxoglutarate dehydrogenase E2 component (dihydrolipoamide succinyltransferase): I1A49_03805.
* Enzyme N6-(dihydrolipoyl)lysine => Enzyme N6-(lipoyl)lysine. Enzyme N6-(dihydrolipoyl)lysine + NAD+ <=> Enzyme N6-(lipoyl)lysine + NADH + H+ (R07618, EC 1.8.1.4). Catalysed by dihydrolipoyl dehydrogenase: lpdA (I1A49_13675), lpdA (I1A49_40695).
* 4-Trimethylammoniobutanal => 4-Trimethylammoniobutanoate. 4-Trimethylammoniobutanal + NAD+ + H2O <=> 4-Trimethylammoniobutanoate + NADH + H+ (R03283, EC 1.2.1.3). Catalysed by aldehyde dehydrogenase (NAD+): I1A49_14490, I1A49_20025, I1A49_21770, I1A49_43255.

[Compounds on the reference map, across all species]
Acetyl-CoA; 2-Oxoglutarate; Glycine; Succinate; L-Lysine; Thiamin diphosphate; Butanoyl-CoA; Acetoacetate; 2-Oxoadipate; Acetoacetyl-CoA; L-Pipecolate; 5-Aminopentanoate; N6-(L-1,3-Dicarboxypropyl)-L-lysine; (S)-2,3,4,5-Tetrahydropyridine-2-carboxylate; Carnitine; Glutarate; Glutaryl-CoA; D-Lysine; Crotonoyl-CoA; L-2-Aminoadipate; 5-Aminopentanamide; (R)-2-Hydroxyglutarate; (3S)-3,6-Diaminohexanoate; (S)-3-Hydroxybutanoyl-CoA; 4-Trimethylammoniobutanal; 4-Trimethylammoniobutanoate; (3S,5S)-3,5-Diaminohexanoate; Procollagen 5-hydroxy-L-lysine; (3S)-3-Hydroxy-N6,N6,N6-trimethyl-L-lysine; Cadaverine; Protein lysine; N6-Acetyl-L-lysine; 5-Acetamidopentanoate; (S)-2-Hydroxyglutarate; 6-Amino-2-oxohexanoate; 5-Oxopentanoate; 5-Phosphooxy-L-lysine; (S)-5-Amino-3-oxohexanoic acid; N6,N6,N6-Trimethyl-L-lysine; D-Lysopine; L-2-Aminoadipate 6-semialdehyde; Delta1-Piperideine-2-carboxylate; 5-(D-Galactosyloxy)-L-lysine-procollagen; (2R,5S)-2,5-Diaminohexanoate; L-3-Aminobutyryl-CoA; Protein N6-methyl-L-lysine; Protein N6,N6-dimethyl-L-lysine; Protein N6,N6,N6-trimethyl-L-lysine; 6-Acetamido-2-oxohexanoate; 2-Amino-5-oxohexanoate; [Dihydrolipoyllysine-residue succinyltransferase] S-glutaryldihydrolipoyllysine; 5-Aminopentanal; Enzyme N6-(lipoyl)lysine; Enzyme N6-(dihydrolipoyl)lysine; L-Hydroxylysine; 4-Carboxy-1-hydroxybutyryl-ThPP

Name of this pathway: Lysine degradation - Streptomyces malaysiensis HNM0141
KEGG pathway ssoi00310
Class: Metabolism > Amino acid metabolism

[Related pathways]
* Citrate cycle (TCA cycle); Lysine biosynthesis; Penicillin and cephalosporin biosynthesis; Biotin metabolism
